Target: ENSRNOG00000062685
Organism: Rattus norvegicus (translated from human by orthology)
Evidence: text mining, prediction, high-throughput screens or automatic expansion of pathway diagrams; not curated as such by hand
Identifier: A0A8I6AC30

Text-mined or predicted regulation:
Runx1 regulates transcription of ENSRNOG00000062685 [PAZAR, DoRothEA confidence D; PMID 20019798]
Transcription factors without a cited paper, each regulates transcription of ENSRNOG00000062685: A0A8I5ZMQ8, Egr1, Ets1, Foxa1, Tal1, Tfap2c [PAZAR, DoRothEA confidence D]